Organism: Amphiprion percula. Proteins placed by automatic annotation (unreviewed entries).

Sub-pathway: IMP from AMP
Step 1 of 1: AMP deaminase (EC 3.5.4.6). Genes: ENSAPEG00000007395.1 (A0A3P8SDN9), ENSAPEG00000009796.1 (A0A3P8SNJ6), ENSAPEG00000010175.1 (A0A3P8SQ46), ENSAPEG00000016356.1 (A0A3P8TEI6), ENSAPEG00000020508.1 (A0A3P8U0U2)
  AMP + H2O + H(+) = IMP + NH4(+) [RHEA:14777]

Sub-pathway: IMP from hypoxanthine
Step 1 of 1: hypoxanthine phosphoribosyltransferase (EC 2.4.2.8). Genes: ENSAPEG00000006688.1 (A0A3P8SAL1), ENSAPEG00000009618.1 (A0A3P8SMU3)
  IMP + diphosphate = hypoxanthine + 5-phospho-alpha-D-ribose 1-diphosphate [RHEA:17973]
Step 1 of 1: hypoxanthine phosphoribosyltransferase (EC 2.4.2.8). Genes: ENSAPEG00000004778.1 (A0A3P8S3A8), ENSAPEG00000008869.1 (A0A3P8SJY2)
  IMP + diphosphate = hypoxanthine + 5-phospho-alpha-D-ribose 1-diphosphate [RHEA:17973]
  GMP + diphosphate = guanine + 5-phospho-alpha-D-ribose 1-diphosphate [RHEA:25424]
Step 1 of 1: hypoxanthine phosphoribosyltransferase (EC 2.4.2.8). Genes: ENSAPEG00000004778.1 (A0A3P8S393), ENSAPEG00000008869.1 (A0A3P8SJW5)
  GMP + diphosphate = guanine + 5-phospho-alpha-D-ribose 1-diphosphate [RHEA:25424]
  IMP + diphosphate = hypoxanthine + 5-phospho-alpha-D-ribose 1-diphosphate [RHEA:17973]

Pathway: IMP biosynthesis via salvage pathway (purine metabolism) in Amphiprion percula.
